CDP-diacylglycerol biosynthesis in Corynebacterium haematomassiliense

Class: Phospholipid metabolism. Proteins placed by automatic annotation (unreviewed entries).

Sub-pathway: CDP-diacylglycerol from sn-glycerol 3-phosphate
Step 3 of 3: phosphatidate cytidylyltransferase (EC 2.7.7.41). Genes: H0193_03950 (A0A7W2EA60)
  a 1,2-diacyl-sn-glycero-3-phosphate + CTP + H(+) = a CDP-1,2-diacyl-sn-glycerol + diphosphate [RHEA:16229]
